Coenzyme F420 biosynthesis in Streptomyces glaucescens

Class: Cofactor biosynthesis. Proteins placed by automatic annotation (unreviewed entries).

Member: 2-phospho-L-lactate transferase (EC 2.7.8.28). Genes: cofD (SGLAU_13800, A0A089X4E8)
  enolpyruvoyl-2-diphospho-5'-guanosine + 7,8-didemethyl-8-hydroxy-5-deazariboflavin = dehydro coenzyme F420-0 + GMP + H(+) [RHEA:27510]
Member: phosphoenolpyruvate guanylyltransferase (EC 2.7.7.105). Genes: fbiD (SGLAU_23935, A0A089Z4L0)
  phosphoenolpyruvate + GTP + H(+) = enolpyruvoyl-2-diphospho-5'-guanosine + diphosphate [RHEA:30519]
Member: coenzyme F420-0:L-glutamate ligase (EC 6.3.2.31); coenzyme F420-1:gamma-L-glutamate ligase (EC 6.3.2.34); dehydro coenzyme F420 reductase (EC 1.3.8.17). Genes: fbiB (SGLAU_13805, A0A089X6D0)
  oxidized coenzyme F420-0 + GTP + L-glutamate = oxidized coenzyme F420-1 + GDP + phosphate + H(+) [RHEA:30555]
  oxidized coenzyme F420-1 + GTP + L-glutamate = oxidized coenzyme F420-2 + GDP + phosphate + H(+) [RHEA:30523]
  oxidized coenzyme F420-0 + FMN + H(+) = dehydro coenzyme F420-0 + FMNH2 [RHEA:60360]
